Organism: Gallus gallus

Receptors in cell-cell communication lists:
1. CUBN: listed by ConnectomeDB2025; inferred from the human pair; PMID 9572993

Ligand: GIF